One subsystem of EMBL GEMs Leucobacter chironomi DSM 19883, a genome-scale metabolic model of Leucobacter chironomi DSM 19883: 6 reactions and 6 genes.
The model file names no subsystems; reactions are grouped by the subsystem or pathway that their identifiers have in BiGG, VMH, KEGG or MetaCyc, so a group may be only a fragment of its pathway.

1. BMNMSHS
   Mycothiol (reduced) + Bimane => 2 H+ + Bimane conjugated mycothiol (mtb)  (cytosol)

2. Cys-1D-myo-inositol 2-deoxy-D-glucopyranoside synthase
   ATP + L-Cysteine + 1D-myo-inositol 2-deoxy-D-glucopyranoside => AMP + 2 H+ + Diphosphate + Cys-1D-myo-inositol 2-deoxy-D-glucopyranoside  (cytosol)
   Genes: WP_024355793.1

3. MYCTR
   NADP+ + 2 Mycothiol (reduced) <=> H+ + NADPH + Mycothiol (oxidized - dimer)  (cytosol)
   Genes: WP_024356754.1

4. MYCTR2
   Oxidized glutathione + 2 Mycothiol (reduced) <=> 2 Reduced glutathione + Mycothiol (oxidized - dimer)  (cytosol)
   Genes: WP_024356754.1

5. Peroxidase (multiple substrates), EC 1.11.1.7
   Hydrogen peroxide + Methanol => Formaldehyde + 2 H2O  (cytosol)
   Genes: WP_024356902.1

6. Aldehyde dehydrogenase  formaldehyde  NAD, EC 1.2.1.46
   Formaldehyde + H2O + NAD+ => Formate + 2 H+ + NADH  (cytosol)
   Genes: WP_024355344.1 or WP_024357509.1 or WP_036084319.1

Genes: WP_024355344.1, WP_024357509.1, WP_036084319.1, WP_024355793.1, WP_024356754.1, WP_024356902.1

Subsystem: Redox Metabolism